Organism: Zea mays Ki3
Source: MaizeGDB_E2P2_Ki3 E2P2 pathway table (computationally predicted pathway/genome database)

Steps:
1. D-glucopyranose 6-phosphate <=> α-D-glucopyranose 1-phosphate (EC 5.4.2.2)
   enzyme: phosphoglucomutase (alpha-D-glucose-1,6-bisphosphate-dependent), encoded by Zm00029ab056790, Zm00029ab165400, Zm00029ab223700, Zm00029ab251340, Zm00029ab321140, Zm00029ab323740
2. α-D-glucopyranose 1-phosphate + UTP + H+ <=> UDP-α-D-glucose + diphosphate (EC 2.7.7.64, 2.7.7.9)
   enzyme: UTP-monosaccharide-1-phosphate uridylyltransferase, encoded by Zm00029ab223170, Zm00029ab223180, Zm00029ab234970, Zm00029ab286460

Genes (10): Zm00029ab056790, Zm00029ab165400, Zm00029ab223700, Zm00029ab251340, Zm00029ab321140, Zm00029ab323740, Zm00029ab223170, Zm00029ab223180, Zm00029ab234970, Zm00029ab286460

Pathway name: UDP-α-D-glucose biosynthesis I

Identifier: PWY-7343
Synonyms: UDP-D-glucose biosynthesis
Pathway class: UDP-sugar Biosynthesis
Part of: sucrose biosynthesis I (from photosynthesis)
Evidence in the reference record: experimental

Summary (from the reference record of this pathway):
D-glucose is an extremely abundant monosaccharide that is used as an energy source in most organisms, from bacteria to humans. In humans D-glucose is the key source of energy, through aerobic respiration, but other organisms can also metabolize glucose by anaerobic respiration and fermentation. D-Glucose is also used as a precursor for the synthesis of several important substances, such as cellulose and chitin. Many organisms store glucose as an energy and carbon reserve in the form of polymers such as starch and glycogen. In addition, D-glucose is often added onto certain proteins and lipids through glycosylation, which is often critical for their functioning. The form of D-glucose used in biosynthesis is the activated sugar-nucleotide form, and usually the UDP-derived form UDP-α-D-glucose. This common activated form of glucose participates in a variety of enzymatic reactions in the cell, including the synthesis of many polysaccharaides (such as glycogen, starch, laminarin and cellulose), disaccharides (such as sucrose and α,α-trehalose) and a very large number of β-glucosides. It is also the starting molecule for the synthesis of many modified sugars that participate in the synthesis of surface polysaccharides such as the O-antigens of Gram-negative bacteria and the S-layer of Gram-positive bacteria (see superpathway of UDP-glucose-derived O-antigen building blocks biosynthesis). UDP-α-D-glucose can be converted by the enzyme EC 5.1.3.2, UDP-glucose 4-epimerase into UDP-α-D-galactose, which is a precursor for many polysaccharides on its own. It has been suggested that UDP-D-glucose can also act as an extracellular signaling molecule [PMID 12695547].
